Pathway: Glyoxylate and dicarboxylate metabolism - Neisseria animaloris
KEGG pathway nani00630
Organism: Neisseria animaloris (Prokaryotes > Bacteria > Betaproteobacteria > Neisseria)
Derived from the reference map by orthology, which does not show that the pathway is active here.
Class: Metabolism > Carbohydrate metabolism

Glyoxylate cycle (module M00012, complete in this genome):
1. Acetyl-CoA + Oxaloacetate <=> Citrate. Citrate + CoA <=> Acetyl-CoA + H2O + Oxaloacetate (R00351, EC 2.3.3.1). Catalysed by citrate synthase: gltA (NCTC12227_01063).
2. Citrate <=> cis-Aconitate. Citrate <=> cis-Aconitate + H2O (R01325, EC 4.2.1.3). Catalysed by aconitate hydratase 2 / 2-methylisocitrate dehydratase: acnB (NCTC12227_00144).
3. cis-Aconitate <=> Isocitrate. Isocitrate <=> cis-Aconitate + H2O (R01900, EC 4.2.1.3). Catalysed by aconitate hydratase 2 / 2-methylisocitrate dehydratase: acnB.
4. Isocitrate => Glyoxylate. Isocitrate <=> Succinate + Glyoxylate (R00479, EC 4.1.3.1). Catalysed by isocitrate/methylisocitrate lyase: prpB (NCTC12227_00110).
5. Acetyl-CoA + Glyoxylate <=> (S)-Malate. (S)-Malate + CoA <=> Acetyl-CoA + H2O + Glyoxylate (R00472, EC 2.3.3.9). Catalysed by malate synthase: glcB (NCTC12227_01283).
6. (S)-Malate <=> Oxaloacetate. (S)-Malate + NAD+ <=> Oxaloacetate + NADH + H+ (R00342, EC 1.1.1.37). Catalysed by malate dehydrogenase: mdh (NCTC12227_01070).

Further reactions:
Acetyl-CoA => Acetoacetyl-CoA. 2 Acetyl-CoA <=> CoA + Acetoacetyl-CoA (R00238, EC 2.3.1.9). Catalysed by acetyl-CoA C-acetyltransferase: thlA (NCTC12227_01490).
2-Phosphoglycolate => Glycolate. 2-Phosphoglycolate + H2O <=> Glycolate + Orthophosphate (R01334, EC 3.1.3.18). Catalysed by phosphoglycolate phosphatase: ppaX (NCTC12227_00028), gph_1 (NCTC12227_00488).
Hydrogen peroxide => Oxygen. 2 Hydrogen peroxide <=> Oxygen + 2 H2O (R00009, EC 1.11.1.6). Catalysed by catalase: katA (NCTC12227_01710).
Glycine => L-Serine. 5,10-Methylenetetrahydrofolate + Glycine + H2O <=> Tetrahydrofolate + L-Serine (R00945, EC 2.1.2.1). Catalysed by glycine hydroxymethyltransferase: glyA (NCTC12227_00604).
Hydroxypyruvate => D-Glycerate. D-Glycerate + NAD+ <=> Hydroxypyruvate + NADH + H+ (R01388, EC 1.1.1.29). Catalysed by glycerate dehydrogenase: NCTC12227_01977.
Glycine => Ammonia. Glycine + Tetrahydrofolate + NAD+ <=> 5,10-Methylenetetrahydrofolate + Ammonia + CO2 + NADH + H+ (R01221, EC 1.4.1.27). Catalysed by glycine cleavage system P protein (glycine dehydrogenase): gcvP (NCTC12227_01498); dihydrolipoyl dehydrogenase: pdhD (NCTC12227_00201), lpd (NCTC12227_01059), lpdA (NCTC12227_01091); glycine cleavage system T protein (aminomethyltransferase): gcvT (NCTC12227_01517); glycine cleavage system H protein: gcvH (NCTC12227_01520).
Glycolate <=> Glyoxylate. Glycolate + NAD+ <=> Glyoxylate + NADH + H+ (R00717, EC 1.1.1.29). Catalysed by glycerate dehydrogenase: NCTC12227_01977.
L-Glutamate => L-Glutamine. ATP + L-Glutamate + Ammonia <=> ADP + Orthophosphate + L-Glutamine (R00253, EC 6.3.1.2). Catalysed by glutamine synthetase: glnA (NCTC12227_00057).
D-Glycerate => 2-Phospho-D-glycerate. D-Glycerate + ATP <=> 2-Phospho-D-glycerate + ADP (R08572, EC 2.7.1.165). Catalysed by glycerate 2-kinase: glxK (NCTC12227_00953).
4-Hydroxy-2-oxoglutarate <=> Pyruvate + Glyoxylate (R00470, EC 4.1.3.42). Catalysed by 2-dehydro-3-deoxyphosphogluconate aldolase / (4S)-4-hydroxy-2-oxoglutarate aldolase: eda (NCTC12227_00439).

Modules complete in this genome:
Glyoxylate cycle (M00012)
Glycine cleavage system (M00621)
